CMP-3-deoxy-D-manno-octulosonate biosynthesis in Pedobacter frigiditerrae

Class: Nucleotide-sugar biosynthesis. Proteins placed by automatic annotation (unreviewed entries).

Sub-pathway: CMP-3-deoxy-D-manno-octulosonate from 3-deoxy-D-manno-octulosonate and CTP
Step 1 of 1: 3-deoxy-manno-octulosonate cytidylyltransferase (EC 2.7.7.38). Genes: kdsB (EZ428_13495, A0A4R0MU70)
  3-deoxy-alpha-D-manno-oct-2-ulosonate + CTP = CMP-3-deoxy-beta-D-manno-octulosonate + diphosphate [RHEA:23448]
